MapMan bin: Amino acid metabolism > biosynthesis > shikimate family > tryptophan > anthranilate phosphoribosyltransferase
Species: Cucumis sativus L.
Database: MapMan bin assignment (PLAZA 5.0)
Identifier: 4.1.5.3.2
Parent bin: Amino acid metabolism > biosynthesis > shikimate family > tryptophan

Genes assigned to this bin (1):
- CsaV3_1G008610
